Organism: Avrilella dinanensis. Proteins placed by automatic annotation (unreviewed entries).

Sub-pathway: pyridoxal 5'-phosphate from pyridoxine 5'-phosphate
Step 1 of 1: pyridoxal 5'-phosphate synthase (EC 1.4.3.5). Genes: pdxH (CDL10_02155, A0A2M9R875)
  pyridoxine 5'-phosphate + O2 = pyridoxal 5'-phosphate + H2O2 [RHEA:15149]
  pyridoxamine 5'-phosphate + O2 + H2O = pyridoxal 5'-phosphate + H2O2 + NH4(+) [RHEA:15817]

Pathway: pyridoxal 5'-phosphate salvage (cofactor metabolism) in Avrilella dinanensis.
